# Pentose and glucuronate interconversions - Corvus brachyrhynchos (American crow)
KEGG pathway cbrc00040
Organism: Corvus brachyrhynchos (American crow) (Eukaryotes > Animals > Birds > Passeriformes)
The steps and any description are KEGG's general ones. This genome's genes are matched to them by orthology.
Class: Metabolism > Carbohydrate metabolism

## Glucuronate pathway (uronate pathway) (module M00014, complete in this genome)
(1) UDP-glucose <=> UDP-glucuronate. UDP-glucose + H2O + 2 NAD+ <=> UDP-glucuronate + 2 NADH + 2 H+ (R00286, EC 1.1.1.22). Catalysed by UDPglucose 6-dehydrogenase: UGDH (103622434).
(2) UDP-glucuronate <=> beta-D-Glucuronoside. UDP-glucuronate + ROH <=> UDP + beta-D-Glucuronoside (R01383, EC 2.4.1.17). Catalysed by glucuronosyltransferase: UGT2B17 (103617343), 103621848.
(3) beta-D-Glucuronoside => D-Glucuronate. H2O + beta-D-Glucuronoside <=> D-Glucuronate + Alcohol (R01478, EC 3.2.1.31). Catalysed by beta-glucuronidase: GUSB (103621590); klotho: KL (103613657).
(4) D-Glucuronate <=> L-Gulonate. L-Gulonate + NADP+ <=> D-Glucuronate + NADPH + H+ (R01481, EC 1.1.1.2). Catalysed by alcohol dehydrogenase (NADP+): AKR1A1 (103621914).
(5) L-Gulonate <=> 3-Dehydro-L-gulonate. L-Gulonate + NAD+ <=> 3-Dehydro-L-gulonate + NADH + H+ (R02640, EC 1.1.1.45). Catalysed by L-gulonate 3-dehydrogenase: CRYL1 (103613239).
(6) 3-Dehydro-L-gulonate <=> L-Xylulose. Reaction R01905. No gene is listed for this step.
(7) L-Xylulose <=> Xylitol. Xylitol + NADP+ <=> L-Xylulose + NADPH + H+ (R01904, EC 1.1.1.10). Catalysed by L-xylulose reductase: DCXR (103613402).
(8) Xylitol <=> D-Xylulose. Xylitol + NAD+ <=> D-Xylulose + NADH + H+ (R01896, EC 1.1.1.14). Catalysed by L-iditol 2-dehydrogenase: SORD (103613493).
(9) D-Xylulose <=> D-Xylulose 5-phosphate. ATP + D-Xylulose <=> ADP + D-Xylulose 5-phosphate (R01639, EC 2.7.1.17). Catalysed by xylulokinase: XYLB (103623988).

## Further reactions
  D-Glucose 1-phosphate => UDP-glucose. UTP + D-Glucose 1-phosphate <=> Diphosphate + UDP-glucose (R00289, EC 2.7.7.9). Catalysed by UTP--glucose-1-phosphate uridylyltransferase: UGP2 (103625012).
  Xylitol <=> D-Xylose. Xylitol + NADP+ <=> D-Xylose + NADPH + H+ (R01431, EC 1.1.1.21). Catalysed by aldehyde reductase: 103624702, 103624703, 103624704, 103624707, 103624731.
  D-Ribulose 5-phosphate <=> D-Xylulose 5-phosphate (R01529, EC 5.1.3.1). Catalysed by ribulose-phosphate 3-epimerase: 103624283, 103624334.
  D-Ribulose <=> D-Ribulose 5-phosphate. ATP + D-Ribulose <=> ADP + D-Ribulose 5-phosphate (R01526, EC 2.7.1.47). Catalysed by D-ribulokinase: FGGY (103615059).
  L-Arabitol <=> L-Arabinose. L-Arabitol + NAD+ <=> L-Arabinose + NADH + H+ (R01758, EC 1.1.1.21). Catalysed by aldehyde reductase: 103624702, 103624703, 103624704, 103624707, 103624731.
  L-Arabitol <=> L-Arabinose. L-Arabitol + NADP+ <=> L-Arabinose + NADPH + H+ (R01759, EC 1.1.1.21). Catalysed by aldehyde reductase: 103624702, 103624703, 103624704, 103624707, 103624731.
  D-Ribitol 5-phosphate <=> CDP-ribitol. CTP + D-Ribitol 5-phosphate <=> Diphosphate + CDP-ribitol (R02921, EC 2.7.7.40). Catalysed by D-ribitol-5-phosphate cytidylyltransferase: CRPPA (103612318).

## Modules complete in this genome
  Ascorbate biosynthesis, animals, glucose-1P => ascorbate (M00129)
  Glucuronate pathway (uronate pathway) (M00014)
